MapMan bin: Phytohormone action > signalling peptides > NCRP (non-cysteine-rich-peptide) category > IMA/FEP-peptide activity
Species: Sorghum bicolor
Database: MapMan bin assignment (PLAZA 5.0)
Identifier: 11.10.1.11
Parent bin: Phytohormone action > signalling peptides > NCRP (non-cysteine-rich-peptide) category
Child terms with annotated genes: Phytohormone action > signalling peptides > NCRP (non-cysteine-rich-peptide) category > IMA/FEP-peptide activity > IMA/FEP precursor polypeptide (1)

Phytohormone action > signalling peptides > NCRP (non-cysteine-rich-peptide) category > IMA/FEP-peptide activity > IMA/FEP precursor polypeptide (1):
Sobic.003G237600
